Iron-sulfur cluster biosynthesis in Paracandidimonas soli

Class: Cofactor biosynthesis. Proteins placed by automatic annotation (unreviewed entries).

Member: cysteine desulfurase (EC 2.8.1.7). Genes: iscS (EV686_103446, A0A4R3VA20)
  (sulfur carrier)-H + L-cysteine = (sulfur carrier)-SH + L-alanine [RHEA:43892]
